3-deoxy-D-manno-octulosonate biosynthesis in Muriicola soli

Class: Carbohydrate biosynthesis. Proteins placed by automatic annotation (unreviewed entries).

Sub-pathway: 3-deoxy-D-manno-octulosonate from D-ribulose 5-phosphate
Step 2 of 3: 3-deoxy-8-phosphooctulonate synthase (EC 2.5.1.55). Genes: EQY75_09765 (A0A411EAV7)
  D-arabinose 5-phosphate + phosphoenolpyruvate + H2O = 3-deoxy-alpha-D-manno-2-octulosonate-8-phosphate + phosphate [RHEA:14053]
